UDP-alpha-D-glucuronate biosynthesis in Flavobacterium gillisiae

Class: Nucleotide-sugar biosynthesis. Proteins placed by automatic annotation (unreviewed entries).

Sub-pathway: UDP-alpha-D-glucuronate from UDP-alpha-D-glucose
Step 1 of 1: UDP-glucose 6-dehydrogenase (EC 1.1.1.22). Genes: SAMN05443667_10334 (A0A1H3ZRE4), SAMN05443667_110108 (A0A1H4EPB0)
  UDP-alpha-D-glucose + 2 NAD(+) + H2O = UDP-alpha-D-glucuronate + 2 NADH + 3 H(+) [RHEA:23596]
